Proteasomal Pup-dependent pathway in Citricoccus muralis

Class: Protein degradation. Proteins placed by automatic annotation (unreviewed entries).

Other members. Genes: pup (C8E99_0906, A0A3D9L9X7), pafA (C8E99_0907, A0A3D9LBS0)
